protein > degradation > serine protease;RNA
Chlamydomonas reinhardtii, MapMan bin assignment (MapMan 3, JGI v5.5)

Parent bin: protein > degradation
Child terms with annotated genes: protein > degradation > serine protease;RNA > processing (1)

protein > degradation > serine protease;RNA > processing (1):
- CHLRE_14g631900v5 (uncharacterized protein)
